Thiamine diphosphate biosynthesis in Microbotryum lychnidis-dioicae p1A1 Lamole

Class: Cofactor biosynthesis. Proteins placed by automatic annotation (unreviewed entries).

Sub-pathway: thiamine diphosphate from thiamine
Step 1 of 1: thiamine diphosphokinase (EC 2.7.6.2). Genes: MVLG_00154 (U5GY85)
  thiamine + ATP = thiamine diphosphate + AMP + H(+) [RHEA:11576]

Sub-pathway: thiamine phosphate from 4-amino-2-methyl-5-diphosphomethylpyrimidine and 4-methyl-5-(2-phosphoethyl)-thiazole
Step 1 of 1: thiamine phosphate synthase (EC 2.5.1.3); hydroxyethylthiazole kinase (EC 2.7.1.50). Genes: MVLG_02003 (U5H3U6)
  2-(2-carboxy-4-methylthiazol-5-yl)ethyl phosphate + 4-amino-2-methyl-5-(diphosphooxymethyl)pyrimidine + 2 H(+) = thiamine phosphate + CO2 + diphosphate [RHEA:47848]
  2-[(2R,5Z)-2-carboxy-4-methylthiazol-5(2H)-ylidene]ethyl phosphate + 4-amino-2-methyl-5-(diphosphooxymethyl)pyrimidine + 2 H(+) = thiamine phosphate + CO2 + diphosphate [RHEA:47844]
  4-methyl-5-(2-phosphooxyethyl)-thiazole + 4-amino-2-methyl-5-(diphosphooxymethyl)pyrimidine + H(+) = thiamine phosphate + diphosphate [RHEA:22328]
  5-(2-hydroxyethyl)-4-methylthiazole + ATP = 4-methyl-5-(2-phosphooxyethyl)-thiazole + ADP + H(+) [RHEA:24212]
